MapMan bin: RNA processing > organelle machinery > ribonuclease activities > endoribonuclease (CSP41)
Species: Arabidopsis thaliana
Database: MapMan bin assignment (PLAZA 5.0)
Identifier: 16.11.1.5
Parent bin: RNA processing > organelle machinery > ribonuclease activities

Genes assigned to this bin (2):
- CRB (chloroplast RNA binding protein)
- CSP41A (chloroplast stem-loop binding protein of 41 kDa)
